A KEGG organism pathway
Organism: Lederbergia lenta (Prokaryotes > Bacteria > Bacilli > Lederbergia)
Projected from a reference pathway through KEGG orthologs, so not all of it need apply to this organism.

## Genes
  dnaK (NCTC4824_01644): molecular chaperone DnaK [K04043]
  groEL (NCTC4824_00781): chaperonin GroEL [K04077; EC 5.6.1.7]
  htpG (NCTC4824_02370): molecular chaperone HtpG [K04079]

This pathway is Integrated stress response (ISR) signaling pathway - Lederbergia lenta.
KEGG pathway blen04156
Class: Cellular Processes > Cell growth and death
